A KEGG organism pathway
Organism: Streptomyces liliifuscus (Prokaryotes > Bacteria > Actinomycetota > Streptomyces)
Derived from the reference map by orthology, which does not show that the pathway is active here.

## Reaction sequence 1
1) D-Glucose 1-phosphate => dTDP-glucose. dTTP + D-Glucose 1-phosphate <=> Diphosphate + dTDP-glucose (R02328, EC 2.7.7.24). Catalysed by glucose-1-phosphate thymidylyltransferase: JEQ17_40430.
2) dTDP-glucose => dTDP-4-oxo-6-deoxy-D-glucose. dTDP-glucose <=> dTDP-4-oxo-6-deoxy-D-glucose + H2O (R06513, EC 4.2.1.46). Catalysed by dTDP-glucose 4,6-dehydratase: rfbB (JEQ17_40435).
3) dTDP-4-oxo-6-deoxy-D-glucose <=> dTDP-4-dehydro-beta-L-rhamnose (R06514, EC 5.1.3.13). Catalysed by dTDP-4-dehydrorhamnose 3,5-epimerase: rfbC (JEQ17_08510).
4) dTDP-4-dehydro-beta-L-rhamnose => dTDP-L-rhamnose. dTDP-L-rhamnose + NADP+ <=> dTDP-4-dehydro-beta-L-rhamnose + NADPH + H+ (R02777, EC 1.1.1.133). Catalysed by dTDP-4-dehydrorhamnose reductase: JEQ17_48630, JEQ17_02995.

## Further reactions
- UDP-glucose => UDP-glucuronate. UDP-glucose + H2O + 2 NAD+ <=> UDP-glucuronate + 2 NADH + 2 H+ (R00286, EC 1.1.1.22). Catalysed by UDPglucose 6-dehydrogenase: JEQ17_28250.
- N-Acetyl-D-mannosamine 6-phosphate <=> N-Acetylneuraminate 9-phosphate. N-Acetylneuraminate 9-phosphate + Orthophosphate <=> N-Acetyl-D-mannosamine 6-phosphate + Phosphoenolpyruvate + H2O (R04435, EC 2.5.1.56). Catalysed by N-acetylneuraminate synthase: JEQ17_18230.
- D-Glucose 1-phosphate <=> CDP-glucose. CTP + D-Glucose 1-phosphate <=> Diphosphate + CDP-glucose (R00956, EC 2.7.7.33). Catalysed by glucose-1-phosphate cytidylyltransferase: JEQ17_08475.
- UDP-N-acetyl-alpha-D-glucosamine => UDP-N-acetyl-2-amino-2-deoxy-D-glucuronate. UDP-N-acetyl-alpha-D-glucosamine + 2 NAD+ + H2O <=> UDP-N-acetyl-2-amino-2-deoxy-D-glucuronate + 2 NADH + 2 H+ (R00421, EC 1.1.1.136). Catalysed by UDP-N-acetyl-D-glucosamine dehydrogenase: JEQ17_18960.
- N-Acetyl-D-mannosamine => N-Acetylneuraminate. N-Acetylneuraminate + Orthophosphate <=> N-Acetyl-D-mannosamine + Phosphoenolpyruvate + H2O (R01804, EC 2.5.1.56). Catalysed by N-acetylneuraminate synthase: JEQ17_18230.
- GDP-4-dehydro-6-deoxy-D-mannose => GDP-4-amino-4,6-dideoxy-alpha-D-mannose. GDP-4-amino-4,6-dideoxy-alpha-D-mannose + 2-Oxoglutarate <=> GDP-4-dehydro-6-deoxy-D-mannose + L-Glutamate (R10460, EC 2.6.1.102). Catalysed by perosamine synthetase: JEQ17_48970.
- D-Glucose 1-phosphate <=> UDP-glucose. UTP + D-Glucose 1-phosphate <=> Diphosphate + UDP-glucose (R00289, EC 2.7.7.9). Catalysed by UTP--glucose-1-phosphate uridylyltransferase: galU (JEQ17_19770).
- N-Acetyl-alpha-D-glucosamine 1-phosphate => UDP-N-acetyl-alpha-D-glucosamine. UTP + N-Acetyl-alpha-D-glucosamine 1-phosphate <=> Diphosphate + UDP-N-acetyl-alpha-D-glucosamine (R00416, EC 2.7.7.23). Catalysed by bifunctional UDP-N-acetylglucosamine pyrophosphorylase / glucosamine-1-phosphate N-acetyltransferase: glmU (JEQ17_19460).

## Other genes on the map
- JEQ17_41280: NAD-dependent epimerase/dehydratase family protein [K01784; EC 5.1.3.2]
- JEQ17_41305: NAD-dependent epimerase/dehydratase family protein [K01784; EC 5.1.3.2]
- galE (JEQ17_08755): UDP-glucose 4-epimerase GalE [K01784; EC 5.1.3.2]
- galE (JEQ17_19525): UDP-glucose 4-epimerase GalE [K01784; EC 5.1.3.2]
- JEQ17_26390: NAD-dependent epimerase/dehydratase family protein [K01784; EC 5.1.3.2]
- galE (JEQ17_28570): UDP-glucose 4-epimerase GalE [K01784; EC 5.1.3.2]
- manA (JEQ17_28395): mannose-6-phosphate isomerase, class I [K01809; EC 5.3.1.8]
- JEQ17_18010: phospho-sugar mutase [K01840; EC 5.4.2.8]
- JEQ17_28380: phosphomannomutase/phosphoglucomutase [K01840; EC 5.4.2.8]

## Compounds on the reference map, across all species
UDP-glucose; UDP-N-acetyl-alpha-D-glucosamine; UDP-alpha-D-galactose; D-Fructose 6-phosphate; GDP-mannose; D-Glucose 1-phosphate; CMP-N-acetylneuraminate; UDP-glucuronate; UDP-N-acetyl-D-galactosamine; N-Acetylneuraminate; D-Mannose 6-phosphate; GDP-L-fucose; CDP-glucose; UDP-D-galacturonate; D-Mannose 1-phosphate; N-Acetyl-D-mannosamine; dTDP-4-dehydro-beta-L-rhamnose; dTDP-glucose; UDP-N-acetyl-D-mannosamine; CDP-4-dehydro-6-deoxy-D-glucose; GDP-4-dehydro-6-deoxy-D-mannose; CDP-abequose; UDP-L-iduronate; GDP-6-deoxy-D-talose; GDP-6-deoxy-D-mannose; dTDP-6-deoxy-beta-L-talose; dTDP-L-rhamnose; CDP-3,6-dideoxy-D-glucose; CDP-3,6-dideoxy-D-mannose; UDP-alpha-D-galactofuranose; dTDP-4-amino-4,6-dideoxy-D-glucose; CDP-4-dehydro-3,6-dideoxy-D-glucose; dTDP-4-amino-4,6-dideoxy-D-galactose; N-Acetyl-alpha-D-glucosamine 1-phosphate; UDP-N-acetyl-2-amino-2-deoxy-D-glucuronate; UDP-2-acetamido-4-dehydro-2,6-dideoxyglucose; UDP-2-acetamido-4-amino-2,4,6-trideoxy-alpha-D-glucose; dTDP-4-acetamido-4,6-dideoxy-D-glucose; UDP-N-acetyl-D-mannosaminouronate; dTDP-D-fucose; dTDP-4-oxo-6-deoxy-D-glucose; dTDP-3-oxo-6-deoxy-D-glucose; dTDP-3-amino-3,6-dideoxy-D-glucose; UDP-N-acetyl-D-galactosaminuronic acid; CDP-4-dehydro-3,6-dideoxy-D-glucose epimer; CDP-ascarylose; UDP-2,3-diacetamido-2,3-dideoxy-alpha-D-glucuronate; UDP-2,3-diacetamido-2,3-dideoxy-alpha-D-mannuronate; UDP-2-acetamido-2,6-dideoxy-beta-L-arabino-hexos-4-ulose; dTDP-3-amino-3,6-dideoxy-alpha-D-galactopyranose; dTDP-3-dehydro-6-deoxy-alpha-D-galactopyranose; UDP-4-amino-4,6-dideoxy-N-acetyl-beta-L-altrosamine; UDP-2,4-bis(acetamido)-2,4,6-trideoxy-beta-L-altropyranose; 2,4-Bis(acetamido)-2,4,6-trideoxy-beta-L-altropyranose; Pseudaminic acid; CMP-pseudaminic acid; dTDP-3-acetamido-3,6-dideoxy-alpha-D-galactopyranose; UDP-2-acetamido-3-amino-2,3-dideoxy-alpha-D-glucuronate; UDP-2-acetamido-2-deoxy-alpha-D-ribo-hex-3-uluronate; dTDP-4-acetamido-4,6-dideoxy-alpha-D-galactose; GDP-4-dehydro-3,6-dideoxy-alpha-D-mannose; GDP-beta-L-colitose; GDP-4-amino-4,6-dideoxy-alpha-D-mannose; GDP-4-acetamido-4,6-dideoxy-alpha-D-mannose; dTDP-alpha-D-fucofuranose; UDP-2-acetamido-2,6-dideoxy-beta-L-talose; UDP-2-acetamido-2,6-dideoxy-beta-L-lyxo-4-hexulose; UDP-N-acetyl-beta-L-fucosamine; UDP-2-acetamido-2-deoxy-alpha-D-galacturonamide; UDP-2,3-dideoxy-2-acetamido-3-acetamidino-alpha-D-mannuronic acid; UDP-2-acetamido-4-(D-alanylamino)-2,4,6-trideoxy-alpha-D-glucopyranose; UDP-2-acetamido-4-(D-alanylamino)-2,4,6-trideoxy-alpha-D-mannopyranose; 2-Acetamido-4-(D-alanylamino)-2,4,6-trideoxy-D-mannopyranose; 5-N-Acetyl-7-N-(D-alanyl)-legionaminic acid; CMP-5-N-acetyl-7-N-(D-alanyl)-legionaminic acid; UDP-2,4-diacetamido-2,4,6-trideoxy-beta-L-idose; UDP-2,4-diacetamido-2,4,6-trideoxy-beta-L-gulose; 2,4-Diacetamido-2,4,6-trideoxy-beta-L-gulose; 5,7-Diacetamido-3,5,7,9-tetradeoxy-L-glycero-D-galacto-non-2-ulosonic acid; CMP-5,7-diacetamido-3,5,7,9-tetradeoxy-L-glycero-D-galacto-non-2-ulosonic acid; dTDP-3-acetamido-3,6-dideoxy-alpha-D-glucose; UDP-2-acetamido-2,6-dideoxy-beta-L-mannose; UDP-2-acetamido-2,6-dideoxy-beta-L-glucose; UDP-2-acetamido-2,6-dideoxy-alpha-D-galactose; UDP-2-acetamido-2,6-dideoxy-alpha-D-glucose; UDP-2,6-dideoxy-2-acetamidino-beta-L-galactose; UDP-4-amino-4,6-dideoxy-N-acetyl-beta-L-idosamine; GDP-N-formyl-alpha-D-perosamine; UDP-2-acetamido-4-amino-2,4,6-trideoxy-D-galactose; UDP-2-acetamido-2-deoxy-L-altruronic acid

This pathway is O-Antigen nucleotide sugar biosynthesis - Streptomyces liliifuscus.
KEGG pathway slf00541
Class: Metabolism > Glycan biosynthesis and metabolism

The O-antigen is a repetitive glycan polymer with a repeat unit of two to six sugar residues, and comprises the outermost and immunogenic domain of the lipopolysaccharide (map00540). Most of the sugar residues are derived from nucleotide sugars and the genes for their biosynthesis seem to be well conserved among Gram-negative bacterial species. They include UDP-sugars synthesized from Glc-1P via UDP-Glc or from GlcNAc-1P via UDP-GlcNAc, GDP-sugars synthesized from Fru-6P via GDP-Man, and dTDP-sugars and CDP-sugars synthesized from Glc-1P via dTDP-Glc and CDP-Glc, respectively. CMP-sugars are also synthesized from UDP-GlcNAc. The O-antigen nucleotide sugar biosynthesis genes often form gene clusters with glycosyltransferase genes and other processing genes such as for translocation and polymerization.

## Modules complete in this genome
- dTDP-L-Rha biosynthesis, Glc-1P => dTDP-L-Rha (M00793)

## Related pathways
- Amino sugar and nucleotide sugar metabolism
